A KEGG organism pathway
Organism: Streptomyces yangpuensis (Prokaryotes > Bacteria > Actinomycetota > Streptomyces)
Genes are placed on KEGG's reference pathway by orthology. The organism may not use every step.

## Reaction sequence 1
(1) L-Aspartate => Iminoaspartate. L-Aspartate + Oxygen <=> Iminoaspartate + Hydrogen peroxide (R00481, EC 1.4.3.16). Catalysed by L-aspartate oxidase: NRK68_18865.
(2) Iminoaspartate => Quinolinate. Quinolinate + 2 H2O + Orthophosphate <=> Iminoaspartate + Glycerone phosphate (R04292, EC 2.5.1.72). Catalysed by quinolinate synthase: nadA (NRK68_09825).
(3) Quinolinate => Nicotinate D-ribonucleotide. Nicotinate D-ribonucleotide + Diphosphate + CO2 <=> Quinolinate + 5-Phospho-alpha-D-ribose 1-diphosphate (R03348, EC 2.4.2.19). Catalysed by nicotinate-nucleotide pyrophosphorylase (carboxylating): nadC (NRK68_18860).
(4) Nicotinate D-ribonucleotide <=> Deamino-NAD+. ATP + Nicotinate D-ribonucleotide <=> Diphosphate + Deamino-NAD+ (R03005, EC 2.7.7.1, 2.7.7.18). Catalysed by nicotinate-nucleotide adenylyltransferase: nadD (NRK68_11605); HTH-type transcriptional regulator, transcriptional repressor of NAD biosynthesis genes: NRK68_07885.
(5) Deamino-NAD+ => NAD+. ATP + Deamino-NAD+ + Ammonia <=> AMP + Diphosphate + NAD+ (R00189, EC 6.3.1.5). Catalysed by NAD+ synthase: nadE (NRK68_01610). Alternatively: ATP + Deamino-NAD+ + L-Glutamine + H2O <=> AMP + Diphosphate + NAD+ + L-Glutamate (R00257, EC 6.3.5.1). Catalysed by NAD+ synthase (glutamine-hydrolysing): NRK68_10310.

## Further reactions
  Succinate semialdehyde => Succinate. Succinate semialdehyde + NAD+ + H2O <=> Succinate + NADH + H+ (R00713, EC 1.2.1.16). Catalysed by succinate-semialdehyde dehydrogenase / glutarate-semialdehyde dehydrogenase: NRK68_20570.
  Succinate semialdehyde => Succinate. Succinate semialdehyde + NADP+ + H2O <=> Succinate + NADPH + H+ (R00714, EC 1.2.1.16, 1.2.1.79). Catalysed by succinate-semialdehyde dehydrogenase / glutarate-semialdehyde dehydrogenase: NRK68_20570.
  Nicotinate D-ribonucleotide <=> Nicotinate. Nicotinate D-ribonucleotide + Diphosphate + ADP + Orthophosphate <=> Nicotinate + 5-Phospho-alpha-D-ribose 1-diphosphate + ATP + H2O + H+ (R01724, EC 6.3.4.21). Catalysed by nicotinate phosphoribosyltransferase: NRK68_12905.
  Nicotinate D-ribonucleotide => Nicotinate D-ribonucleoside. Nicotinate D-ribonucleotide + H2O <=> Nicotinate D-ribonucleoside + Orthophosphate (R03346, EC 3.1.3.5). Catalysed by 5'-nucleotidase: NRK68_15765, NRK68_30705; 5'-nucleotidase: NRK68_12655.
  Nicotinate D-ribonucleoside <=> Nicotinate. Nicotinate D-ribonucleoside + Orthophosphate <=> Nicotinate + alpha-D-Ribose 1-phosphate + H+ (R02295, EC 2.4.2.1). Catalysed by purine-nucleoside phosphorylase: NRK68_21125.
  Deamino-NAD+ => Nicotinate D-ribonucleotide. Deamino-NAD+ + H2O <=> AMP + Nicotinate D-ribonucleotide (R03004, EC 3.6.1.22). Catalysed by NAD+ diphosphatase: nudC (NRK68_22535).
  Nicotinamide => Nicotinate. Nicotinamide + H2O <=> Nicotinate + Ammonia (R01268, EC 3.5.1.19). Catalysed by nicotinamidase/pyrazinamidase: NRK68_12910.
  NAD+ => Nicotinamide D-ribonucleotide. NAD+ + H2O <=> AMP + Nicotinamide D-ribonucleotide (R00103, EC 3.6.1.22). Catalysed by NAD+ diphosphatase: nudC.
  Nicotinamide D-ribonucleotide <=> NAD+. ATP + Nicotinamide D-ribonucleotide <=> Diphosphate + NAD+ (R00137, EC 2.7.7.1, 2.7.7.18). Catalysed by nicotinate-nucleotide adenylyltransferase: nadD; HTH-type transcriptional regulator, transcriptional repressor of NAD biosynthesis genes: NRK68_07885.
  NAD+ => NADP+. ATP + NAD+ <=> ADP + NADP+ (R00104, EC 2.7.1.23). Catalysed by NAD+ kinase: NRK68_07965.
  NAD+ => Nicotinamide. NAD+ + Histone N6-acetyl-L-lysine + H2O <=> Nicotinamide + Histone-L-lysine + O-Acetyl-ADP-ribose + H+ (R10633, EC 2.3.1.286). Catalysed by NAD-dependent protein deacetylase/lipoamidase: NRK68_03290.
  NAD+ => Nicotinamide. NAD+ + Protein N6-acetyl-L-lysine + H2O <=> Nicotinamide + Protein lysine + O-Acetyl-ADP-ribose + H+ (R10634, EC 2.3.1.286). Catalysed by NAD-dependent protein deacetylase/lipoamidase: NRK68_03290.
  Nicotinamide D-ribonucleotide => Nicotinate D-ribonucleotide. Nicotinamide D-ribonucleotide + H2O <=> Nicotinate D-ribonucleotide + Ammonia (R02322, EC 3.5.1.42). Catalysed by nicotinamide-nucleotide amidase: NRK68_25310.
  Nicotinamide D-ribonucleotide => Nicotinamide-beta-riboside. Nicotinamide D-ribonucleotide + H2O <=> Nicotinamide-beta-riboside + Orthophosphate (R02323, EC 3.1.3.5). Catalysed by 5'-nucleotidase: NRK68_15765, NRK68_30705; 5'-nucleotidase: NRK68_12655.
  Nicotinamide-beta-riboside <=> Nicotinamide. Nicotinamide-beta-riboside + Orthophosphate <=> Nicotinamide + alpha-D-Ribose 1-phosphate (R02294, EC 2.4.2.1). Catalysed by purine-nucleoside phosphorylase: NRK68_21125.
  Nicotinamide-beta-riboside => Nicotinamide D-ribonucleotide. ATP + Nicotinamide-beta-riboside <=> ADP + Nicotinamide D-ribonucleotide (R02324, EC 2.7.1.22). Catalysed by HTH-type transcriptional regulator, transcriptional repressor of NAD biosynthesis genes: NRK68_07885.

Name of this pathway: Nicotinate and nicotinamide metabolism - Streptomyces yangpuensis
KEGG pathway syan00760
Class: Metabolism > Metabolism of cofactors and vitamins

## Modules complete in this genome
  NAD biosynthesis, aspartate => quinolinate => NAD (M00115)
